Pathway: Peptidoglycan biosynthesis - Bacillus rugosus
KEGG pathway bry00550
Organism: Bacillus rugosus (Prokaryotes > Bacteria > Bacilli > Bacillus)
Genes are placed on KEGG's reference pathway by orthology. The organism may not use every step.
Class: Metabolism > Glycan biosynthesis and metabolism

Reactions:
* UDP-N-acetyl-alpha-D-glucosamine => UDP-N-acetyl-3-(1-carboxyvinyl)-D-glucosamine. Phosphoenolpyruvate + UDP-N-acetyl-alpha-D-glucosamine <=> UDP-N-acetyl-3-(1-carboxyvinyl)-D-glucosamine + Orthophosphate (R00660, EC 2.5.1.7). Catalysed by UDP-N-acetylglucosamine 1-carboxyvinyltransferase: murA (M0696_18690), M0696_18865.
* UDP-N-acetyl-3-(1-carboxyvinyl)-D-glucosamine => UDP-N-acetylmuramate. UDP-N-acetylmuramate + NAD+ <=> UDP-N-acetyl-3-(1-carboxyvinyl)-D-glucosamine + NADH + H+ (R03191, EC 1.3.1.98). Catalysed by UDP-N-acetylmuramate dehydrogenase: murB (M0696_08295).
* UDP-N-acetylmuramate => UDP-N-acetylmuramoyl-L-alanine. ATP + UDP-N-acetylmuramate + L-Alanine <=> ADP + Orthophosphate + UDP-N-acetylmuramoyl-L-alanine (R03193, EC 6.3.2.8). Catalysed by UDP-N-acetylmuramate--alanine ligase: murC (M0696_14860).
* UDP-N-acetylmuramoyl-L-alanine => UDP-N-acetylmuramoyl-L-alanyl-D-glutamate. ATP + UDP-N-acetylmuramoyl-L-alanine + D-Glutamate <=> ADP + Orthophosphate + UDP-N-acetylmuramoyl-L-alanyl-D-glutamate (R02783, EC 6.3.2.9). Catalysed by UDP-N-acetylmuramoylalanine--D-glutamate ligase: murD (M0696_08280).
* UDP-N-acetylmuramoyl-L-alanyl-gamma-D-glutamyl-L-lysine + D-Alanyl-D-alanine => UDPMurNAc(oyl-L-Ala-D-gamma-Glu-L-Lys-D-Ala-D-Ala). ATP + UDP-N-acetylmuramoyl-L-alanyl-gamma-D-glutamyl-L-lysine + D-Alanyl-D-alanine <=> ADP + Orthophosphate + UDPMurNAc(oyl-L-Ala-D-gamma-Glu-L-Lys-D-Ala-D-Ala) (R04573, EC 6.3.2.10). Catalysed by UDP-N-acetylmuramoyl-tripeptide--D-alanyl-D-alanine ligase: M0696_02600.
* UDPMurNAc(oyl-L-Ala-D-gamma-Glu-L-Lys-D-Ala-D-Ala) + di-trans,poly-cis-Undecaprenyl phosphate => MurAc(oyl-L-Ala-D-gamma-Glu-L-Lys-D-Ala-D-Ala)-diphospho-undecaprenol. UDPMurNAc(oyl-L-Ala-D-gamma-Glu-L-Lys-D-Ala-D-Ala) + di-trans,poly-cis-Undecaprenyl phosphate <=> UMP + MurAc(oyl-L-Ala-D-gamma-Glu-L-Lys-D-Ala-D-Ala)-diphospho-undecaprenol (R05629, EC 2.7.8.13). Catalysed by phospho-N-acetylmuramoyl-pentapeptide-transferase: mraY (M0696_08275).
* MurAc(oyl-L-Ala-D-gamma-Glu-L-Lys-D-Ala-D-Ala)-diphospho-undecaprenol => Undecaprenyl-diphospho-N-acetylmuramoyl-(N-acetylglucosamine)-L-alanyl-gamma-D-glutamyl-L-lysyl-D-alanyl-D-alanine. MurAc(oyl-L-Ala-D-gamma-Glu-L-Lys-D-Ala-D-Ala)-diphospho-undecaprenol + UDP-N-acetyl-alpha-D-glucosamine <=> Undecaprenyl-diphospho-N-acetylmuramoyl-(N-acetylglucosamine)-L-alanyl-gamma-D-glutamyl-L-lysyl-D-alanyl-D-alanine + UDP (R05662, EC 2.4.1.227). Catalysed by UDP-N-acetylglucosamine--N-acetylmuramyl-(pentapeptide) pyrophosphoryl-undecaprenol N-acetylglucosamine transferase: murG (M0696_08290).
* UDP-N-acetylmuramoyl-L-alanyl-D-glutamate => UDP-N-acetylmuramoyl-L-alanyl-gamma-D-glutamyl-meso-2,6-diaminopimelate. ATP + UDP-N-acetylmuramoyl-L-alanyl-D-glutamate + meso-2,6-Diaminoheptanedioate <=> ADP + Orthophosphate + UDP-N-acetylmuramoyl-L-alanyl-gamma-D-glutamyl-meso-2,6-diaminopimelate (R02788, EC 6.3.2.13). Catalysed by UDP-N-acetylmuramoyl-L-alanyl-D-glutamate--2,6-diaminopimelate ligase: M0696_08270.
* UDP-N-acetylmuramoyl-L-alanyl-gamma-D-glutamyl-meso-2,6-diaminopimelate + D-Alanyl-D-alanine => UDP-N-acetylmuramoyl-L-alanyl-D-glutamyl-6-carboxy-L-lysyl-D-alanyl-D-alanine. ATP + UDP-N-acetylmuramoyl-L-alanyl-gamma-D-glutamyl-meso-2,6-diaminopimelate + D-Alanyl-D-alanine <=> ADP + Orthophosphate + UDP-N-acetylmuramoyl-L-alanyl-D-glutamyl-6-carboxy-L-lysyl-D-alanyl-D-alanine (R04617, EC 6.3.2.10). Catalysed by UDP-N-acetylmuramoyl-tripeptide--D-alanyl-D-alanine ligase: M0696_02600.
* UDP-N-acetylmuramoyl-L-alanyl-D-glutamyl-6-carboxy-L-lysyl-D-alanyl-D-alanine + di-trans,poly-cis-Undecaprenyl phosphate => Undecaprenyl-diphospho-N-acetylmuramoyl-L-alanyl-D-glutamyl-meso-2,6-diaminopimeloyl-D-alanyl-D-alanine. UDP-N-acetylmuramoyl-L-alanyl-D-glutamyl-6-carboxy-L-lysyl-D-alanyl-D-alanine + di-trans,poly-cis-Undecaprenyl phosphate <=> UMP + Undecaprenyl-diphospho-N-acetylmuramoyl-L-alanyl-D-glutamyl-meso-2,6-diaminopimeloyl-D-alanyl-D-alanine (R05630, EC 2.7.8.13). Catalysed by phospho-N-acetylmuramoyl-pentapeptide-transferase: mraY.
* Undecaprenyl-diphospho-N-acetylmuramoyl-L-alanyl-D-glutamyl-meso-2,6-diaminopimeloyl-D-alanyl-D-alanine => Undecaprenyl-diphospho-N-acetylmuramoyl-(N-acetylglucosamine)-L-alanyl-D-glutamyl-meso-2,6-diaminopimeloyl-D-alanyl-D-alanine. Undecaprenyl-diphospho-N-acetylmuramoyl-L-alanyl-D-glutamyl-meso-2,6-diaminopimeloyl-D-alanyl-D-alanine + UDP-N-acetyl-alpha-D-glucosamine <=> Undecaprenyl-diphospho-N-acetylmuramoyl-(N-acetylglucosamine)-L-alanyl-D-glutamyl-meso-2,6-diaminopimeloyl-D-alanyl-D-alanine + UDP (R05032, EC 2.4.1.227). Catalysed by UDP-N-acetylglucosamine--N-acetylmuramyl-(pentapeptide) pyrophosphoryl-undecaprenol N-acetylglucosamine transferase: murG.
* UDP-N-acetyl-3-(1-carboxyvinyl)-D-glucosamine => UDP-N-acetylmuramate. UDP-N-acetylmuramate + NADP+ <=> UDP-N-acetyl-3-(1-carboxyvinyl)-D-glucosamine + NADPH + H+ (R03192, EC 1.3.1.98). Catalysed by UDP-N-acetylmuramate dehydrogenase: murB.
* D-Alanine <=> D-Alanyl-D-alanine. ATP + 2 D-Alanine <=> ADP + Orthophosphate + D-Alanyl-D-alanine (R01150, EC 6.3.2.4). Catalysed by D-alanine-D-alanine ligase: M0696_02595.
* di-trans,poly-cis-Undecaprenol => di-trans,poly-cis-Undecaprenyl phosphate. ATP + di-trans,poly-cis-Undecaprenol <=> ADP + di-trans,poly-cis-Undecaprenyl phosphate (R05626, EC 2.7.1.66). Catalysed by undecaprenol kinase: M0696_12565.
* trans,trans-Farnesyl diphosphate => di-trans,poly-cis-Undecaprenyl diphosphate. trans,trans-Farnesyl diphosphate + 8 Isopentenyl diphosphate <=> di-trans,poly-cis-Undecaprenyl diphosphate + 8 Diphosphate (R06447, EC 2.5.1.31). Catalysed by undecaprenyl diphosphate synthase: M0696_08950.
* di-trans,poly-cis-Undecaprenyl diphosphate => di-trans,poly-cis-Undecaprenyl phosphate. di-trans,poly-cis-Undecaprenyl diphosphate + H2O <=> di-trans,poly-cis-Undecaprenyl phosphate + Orthophosphate (R05627, EC 3.6.1.27). Catalysed by undecaprenyl-diphosphatase: M0696_15665; undecaprenyl-diphosphatase: M0696_01160, M0696_18545.

Other genes on the map:
* M0696_11020: PBP1A family penicillin-binding protein [K05366; EC 2.4.99.28, 3.4.16.4]
* M0696_05685: PBP1A family penicillin-binding protein [K12555; EC 2.4.99.28, 3.4.16.4]
* M0696_15860: penicillin-binding protein [K18770; EC 2.4.99.28, 3.4.16.4]
* M0696_19070: penicillin-binding protein [K21464; EC 2.4.99.28, 3.4.16.4]
* pbpB (M0696_08260): penicillin-binding protein 2B [K08724]
* M0696_08265: stage V sporulation protein D [K08384]
* pbpA (M0696_12410): penicillin-binding protein 2A [K21465]
* M0696_07660: penicillin-binding protein 2 [K21466]
* dacA (M0696_00075): D-alanyl-D-alanine carboxypeptidase [K07258; EC 3.4.16.4]
* dacB (M0696_11460): D-alanyl-D-alanine carboxypeptidase DacB [K07258; EC 3.4.16.4]
* dacF (M0696_11605): D-alanyl-D-alanine carboxypeptidase DacF [K07258; EC 3.4.16.4]
* dacB (M0696_09925): D-alanyl-D-alanine carboxypeptidase/D-alanyl-D-alanine-endopeptidase [K07259; EC 3.4.16.4, 3.4.21.-]
* pbp4b (M0696_01075): penicillin binding protein PBP4B [K21469; EC 3.4.16.4]
* ldcB (M0696_10550): LD-carboxypeptidase LdcB [K07260; EC 3.4.17.14]
